One subsystem of EMBL GEMs Nitrosospira briensis C 128, a genome-scale metabolic model of Nitrosospira briensis C 128: 77 reactions and 43 genes.
The model file names no subsystems; reactions are grouped by the subsystem or pathway that their identifiers have in BiGG, VMH, KEGG or MetaCyc, so a group may be only a fragment of its pathway.

1. Adenylate kinase, EC 2.7.4.3
   AMP + ATP <-> 2 ADP  (cytosol)
   Genes: WP_025040235.1

2. Adentylate kinase (GTP), EC 2.7.4.4
   AMP + GTP <-> ADP + GDP  (cytosol)
   Genes: WP_025040235.1

3. Adenylate cyclase, EC 4.6.1.1
   ATP -> CAMP + Diphosphate  (cytosol)

4. 3',5'-cyclic-nucleotide phosphodiesterase, EC 3.1.4.53
   CAMP + H2O -> AMP + H+  (cytosol)
   Genes: WP_025040034.1 or WP_025040040.1

5. ADPribose diphosphatase, EC 3.6.1.13
   ADPribose + H2O -> AMP + 2 H+ + Alpha-D-Ribose 5-phosphate  (cytosol)
   Genes: WP_025040868.1 or WP_025041207.1

6. Ap4A synthetase, EC 2.7.7
   2 ATP + H+ -> P1,P4-Bis(5'-adenosyl) tetraphosphate + Diphosphate  (cytosol)
   Genes: WP_025041905.1

7. Ap4A hydrolase, EC 3.6.1.41
   P1,P4-Bis(5'-adenosyl) tetraphosphate + H2O -> 2 ADP + 2 H+  (cytosol)
   Genes: WP_025042142.1

8. ATP amine hydrolysis (spontaneous), EC 3.5.4.18
   ATP + H+ + H2O -> ITP + Ammonium  (cytosol)
   Genes: none (spontaneous)

9. Adentylate kinase (ITP)
   AMP + ITP <-> ADP + IDP  (cytosol)
   Genes: WP_025040235.1

10. Nucleoside-triphosphatase (ITP), EC 3.6.1.5
   H2O + ITP -> H+ + IDP + Phosphate  (cytosol)
   Genes: WP_082204675.1

11. Nucleoside triphosphate pyrophosphorylase (itp), EC 3.6.1.8
   H2O + ITP -> H+ + IMP + Diphosphate  (cytosol)
   Genes: WP_025041438.1

12. 5'-nucleotidase (IMP), EC 3.1.3.5
   H2O + IMP -> Inosine + Phosphate  (cytosol)
   Genes: WP_025040476.1

13. Insosine kinase, EC 2.7.1.73
   ATP + Inosine -> ADP + H+ + IMP  (cytosol)

14. Cytosine deaminase, EC 3.5.4.1
   Cytosine + H+ + H2O -> Ammonium + Uracil  (cytosol)
   Genes: WP_025039539.1

15. Pyrimidine-nucleoside phosphorylase (uracil), EC 2.4.2.3
   Phosphate + Uridine <-> Alpha-D-Ribose 1-phosphate + Uracil  (cytosol)

16. Purine-nucleoside phosphorylase (Adenosine), EC 2.4.2.1
   Adenosine + Phosphate <-> Adenine + Alpha-D-Ribose 1-phosphate  (cytosol)
   Genes: WP_025041334.1

17. Adenine phosphoribosyltransferase, EC 2.4.2.8
   Adenine + 5-Phospho-alpha-D-ribose 1-diphosphate -> AMP + Diphosphate  (cytosol)
   Genes: WP_025040676.1

18. Purine-nucleoside phosphorylase (Guanosine), EC 2.4.2.15
   Guanosine + Phosphate <-> Guanine + Alpha-D-Ribose 1-phosphate  (cytosol)

19. Guanine deaminase, EC 3.5.4.3
   Guanine + H+ + H2O -> Ammonium + Xanthine  (cytosol)
   Genes: WP_025040147.1

20. Guanine phosphoribosyltransferase, EC 2.4.2.8
   Guanine + 5-Phospho-alpha-D-ribose 1-diphosphate -> GMP + Diphosphate  (cytosol)
   Genes: WP_025040334.1

21. Guanylate kinase (GMP:ATP), EC 2.7.4.8
   ATP + GMP <-> ADP + GDP  (cytosol)
   Genes: WP_025041430.1

22. 5'-nucleotidase (GMP), EC 3.1.3.5
   GMP + H2O -> Guanosine + Phosphate  (cytosol)
   Genes: WP_025040476.1

23. Purine-nucleoside phosphorylase (Deoxyguanosine), EC 2.4.2.4
   Deoxyguanosine + Phosphate <-> 2-Deoxy-D-ribose 1-phosphate + Guanine  (cytosol)

24. Purine-nucleoside phosphorylase (Deoxyinosine), EC 2.4.2.4
   Deoxyinosine + Phosphate <-> 2-Deoxy-D-ribose 1-phosphate + Hypoxanthine  (cytosol)

25. Hypoxanthine phosphoribosyltransferase (Hypoxanthine), EC 2.4.2.8
   Hypoxanthine + 5-Phospho-alpha-D-ribose 1-diphosphate -> IMP + Diphosphate  (cytosol)
   Genes: WP_025040334.1

26. Uracil phosphoribosyltransferase, EC 2.4.2.9
   5-Phospho-alpha-D-ribose 1-diphosphate + Uracil -> Diphosphate + UMP  (cytosol)
   Genes: WP_025040803.1

27. 5'-nucleotidase (UMP), EC 3.1.3.5
   H2O + UMP -> Phosphate + Uridine  (cytosol)
   Genes: WP_025040476.1

28. UMP kinase, EC 2.7.4.4
   ATP + UMP <-> ADP + UDP  (cytosol)
   Genes: WP_025040324.1

29. Diguanylate cyclase
   2 GTP -> 2 Diphosphate + Cyclic diguanosine monophosphate  (cytosol)
   Genes: WP_025040168.1 or WP_025040349.1 or WP_025040629.1 or WP_025040813.1 or WP_025041925.1 or WP_025041931.1 or WP_025041983.1 or WP_036574848.1 or WP_036575591.1

30. GTP amine hydrolysis (spontaneous)
   GTP + H+ + H2O -> Ammonium + XTP  (cytosol)
   Genes: none (spontaneous)

31. Nucleoside triphosphate pyrophosphorylase (xtp), EC 3.6.1.66
   H2O + XTP -> H+ + Diphosphate + Xanthosine 5'-phosphate  (cytosol)
   Genes: WP_025041438.1

32. 5'-nucleotidase (XMP), EC 3.1.3.5
   H2O + Xanthosine 5'-phosphate -> Phosphate + Xanthosine  (cytosol)
   Genes: WP_025040476.1

33. Linear diguanylate phosphodiesterase
   H2O + 5-Phosphoguanylyl(3->5)guanosine -> 2 GMP + H+  (cytosol)

34. Nucleoside-diphosphate kinase (ATP:GDP), EC 2.7.4.6
   ATP + GDP <-> ADP + GTP  (cytosol)
   Genes: WP_025040235.1 or WP_025041681.1

35. Nucleoside-diphosphate kinase (ATP:UDP), EC 2.7.4.6
   ATP + UDP <-> ADP + UTP  (cytosol)
   Genes: WP_025040235.1 or WP_025041681.1

36. Nicotinate-nucleotide adenylyltransferase, EC 2.7.7.18
   ATP + H+ + Nicotinate D-ribonucleotide <-> Deamino-NAD+ + Diphosphate  (cytosol)
   Genes: WP_025041273.1

37. 5'-nucleotidase (CMP), EC 3.1.3.91
   CMP + H2O -> Cytidine + Phosphate  (cytosol)
   Genes: WP_025040476.1

38. 5'-nucleotidase (AMP), EC 3.1.3.5
   AMP + H2O -> Adenosine + Phosphate  (cytosol)
   Genes: WP_025040476.1

39. Adenosine kinase, EC 2.7.1.74
   Adenosine + ATP -> ADP + AMP + H+  (cytosol)
   Genes: WP_025040235.1 or WP_025042140.1

40. Nucleoside-triphosphatase (GTP), EC 3.6.5.6
   GTP + H2O -> GDP + H+ + Phosphate  (cytosol)
   Genes: WP_082204675.1

41. Nucleoside triphosphate pyrophosphorylase (gtp), EC 3.6.1.8
   GTP + H2O -> GMP + H+ + Diphosphate  (cytosol)
   Genes: WP_025040619.1

42. Pyruvate kinase(2), EC 2.7.1.40
   H+ + Phosphoenolpyruvate + UDP -> Pyruvate + UTP  (cytosol)
   Genes: WP_036574852.1

43. Pyruvate kinase(3), EC 2.7.1.40
   GDP + H+ + Phosphoenolpyruvate -> GTP + Pyruvate  (cytosol)
   Genes: WP_036574852.1

44. Ribonucleoside-diphosphate reductase (ADP), EC 1.17.4.1
   ADP + Reduced thioredoxin -> DADP + H2O + Oxidized thioredoxin  (cytosol)
   Genes: WP_025041072.1 or (WP_025040790.1 and WP_025040791.1)

45. Deoxyadenylate kinase, EC 2.7.4.3
   ATP + DAMP <-> ADP + DADP  (cytosol)
   Genes: WP_025040235.1 or WP_025040782.1

46. Nucleoside-diphosphate kinase (ATP:dADP), EC 2.7.4.6
   ATP + DADP <-> ADP + DATP  (cytosol)
   Genes: WP_025040235.1 or WP_025041681.1

47. DATP amine hydrolysis (spontaneous)
   DATP + H+ + H2O -> DITP + Ammonium  (cytosol)
   Genes: none (spontaneous)

48. Nucleoside triphosphate pyrophosphorylase (ditp), EC 3.6.1.66
   DITP + H2O -> DIMP + H+ + Diphosphate  (cytosol)
   Genes: WP_025041438.1

49. 5'-nucleotidase (dIMP)
   DIMP + H2O -> Deoxyinosine + Phosphate  (cytosol)
   Genes: WP_025040476.1

50. Nucleoside triphosphate pyrophosphorylase (datp), EC 3.6.1.19
   DATP + H2O -> DAMP + H+ + Diphosphate  (cytosol)
   Genes: WP_082204601.1

51. 5'-nucleotidase (dAMP), EC 3.1.3.89
   DAMP + H2O -> Deoxyadenosine + Phosphate  (cytosol)
   Genes: WP_025040476.1

52. Ribonucleoside-diphosphate reductase (GDP), EC 1.17.4.1
   GDP + Reduced thioredoxin -> DGDP + H2O + Oxidized thioredoxin  (cytosol)
   Genes: WP_025041072.1 or (WP_025040790.1 and WP_025040791.1)

53. Deoxyguanylate kinase (dGMP:ATP), EC 2.7.4.8
   ATP + DGMP <-> ADP + DGDP  (cytosol)
   Genes: WP_025041430.1

54. Nucleoside-diphosphate kinase (ATP:dGDP), EC 2.7.4.6
   ATP + DGDP <-> ADP + DGTP  (cytosol)
   Genes: WP_025040235.1 or WP_025041681.1

55. Nucleoside triphosphate pyrophosphorylase (dgtp), EC 3.6.1.19
   DGTP + H2O -> DGMP + H+ + Diphosphate  (cytosol)
   Genes: WP_025040619.1

56. 5'-nucleotidase (dGMP), EC 3.1.3.89
   DGMP + H2O -> Deoxyguanosine + Phosphate  (cytosol)
   Genes: WP_025040476.1

57. Nucleoside triphosphate tripolyhydrolase, EC 3.1.5.1
   DGTP + H2O -> Deoxyguanosine + Inorganic triphosphate  (cytosol)
   Genes: WP_025040278.1

58. Ribonucleoside-diphosphate reductase (UDP), EC 1.17.4.1
   Reduced thioredoxin + UDP -> DUDP + H2O + Oxidized thioredoxin  (cytosol)
   Genes: WP_025041072.1 or (WP_025040790.1 and WP_025040791.1)

59. Nucleoside-diphosphate kinase (ATP:dUDP), EC 2.7.4.6
   ATP + DUDP <-> ADP + DUTP  (cytosol)
   Genes: WP_025040235.1 or WP_025041681.1

60. DUTP diphosphatase, EC 3.6.1.23
   DUTP + H2O -> DUMP + H+ + Diphosphate  (cytosol)
   Genes: WP_025041118.1

61. 5'-nucleotidase (dUMP), EC 3.1.3.89
   DUMP + H2O -> Deoxyuridine + Phosphate  (cytosol)
   Genes: WP_025040476.1

62. Deoxyuridine kinase (ATP:Deoxyuridine), EC 2.7.1.21
   ATP + Deoxyuridine -> ADP + DUMP + H+  (cytosol)

63. Thymidylate synthase, EC 2.1.1.45
   DUMP + 5,10-Methylenetetrahydrofolate -> 7,8-Dihydrofolate + DTMP  (cytosol)
   Genes: WP_025041638.1 or WP_082204722.1

64. DTMP kinase, EC 2.7.4.9
   ATP + DTMP <-> ADP + DTDP  (cytosol)
   Genes: WP_025039656.1

65. Nucleoside-diphosphate kinase (ATP:dTDP), EC 2.7.4.6
   ATP + DTDP <-> ADP + DTTP  (cytosol)
   Genes: WP_025040235.1 or WP_025041681.1

66. 5'-nucleotidase (dTMP), EC 3.1.3.89
   DTMP + H2O -> Phosphate + Thymidine  (cytosol)
   Genes: WP_025040476.1

67. Thymidine kinase (ATP:thymidine), EC 2.7.1.21
   ATP + Thymidine -> ADP + DTMP + H+  (cytosol)

68. Uridylate kinase (dUMP), EC 2.7.4.9
   ATP + DUMP <-> ADP + DUDP  (cytosol)
   Genes: WP_025039656.1 or WP_025040324.1

69. DCTP deaminase, EC 3.5.4.13
   DCTP + H+ + H2O -> DUTP + Ammonium  (cytosol)
   Genes: WP_025041641.1

70. Nucleoside-diphosphate kinase (ATP:CDP), EC 2.7.4.6
   ATP + CDP <-> ADP + CTP  (cytosol)
   Genes: WP_025040235.1 or WP_025041681.1

71. Nucleoside-triphosphatase (CTP), EC 3.6.1.5
   CTP + H2O -> CDP + H+ + Phosphate  (cytosol)
   Genes: WP_082204675.1

72. Pyruvate kinase(4), EC 2.7.1.40
   CDP + H+ + Phosphoenolpyruvate -> CTP + Pyruvate  (cytosol)
   Genes: WP_036574852.1

73. Nucleoside triphosphate pyrophosphorylase (ctp), EC 3.6.1.8
   CTP + H2O -> CMP + H+ + Diphosphate  (cytosol)
   Genes: WP_025040619.1

74. Ribonucleoside-diphosphate reductase (CDP), EC 1.17.4.1
   CDP + Reduced thioredoxin -> DCDP + H2O + Oxidized thioredoxin  (cytosol)
   Genes: WP_025041072.1 or (WP_025040790.1 and WP_025040791.1)

75. Nucleoside-diphosphate kinase (ATP:dCDP), EC 2.7.4.6
   ATP + DCDP <-> ADP + DCTP  (cytosol)
   Genes: WP_025040235.1 or WP_025041681.1

76. Nucleoside triphosphate pyrophosphorylase (dctp), EC 3.6.1.65
   DCTP + H2O -> DCMP + H+ + Diphosphate  (cytosol)
   Genes: WP_025040619.1

77. 5'-nucleotidase (dCMP), EC 3.1.3.89
   DCMP + H2O -> Deoxycytidine + Phosphate  (cytosol)
   Genes: WP_025040476.1

Subsystem: Nucleotide Salvage Pathway